# Chlamydia suis 5.2.1.4-3

Carbohydrate-active enzymes of this genome, by CAZy family (locus or protein name [GenBank protein]).
Taxonomy ID: 83559
Lineage: cellular organisms; Bacteria; Pseudomonadati; PVC group; Chlamydiota; Chlamydiia; Chlamydiales; Chlamydiaceae; Chlamydia/Chlamydophila group; Chlamydia
Glycoside Hydrolases (GH) in 4 proteins; GlycosylTransferases (GT) in 9 proteins; Carbohydrate Esterases (CE) in 1 proteins; Carbohydrate-Binding Modules (CBM) in 4 proteins

GH77
  INQ88_03010 [QYC77721.1]
GH171
  INQ88_01055 [QYC78219.1]
GT5
  INQ88_02125 (GlgA) [QYC78406.1]
GT19
  INQ88_04770 (LpxB) [QYC78029.1]
GT28
  INQ88_01945 (MurG) [QYC78372.1]
GT30
  INQ88_03665 (WaaA) [QYC77830.1]
GT35
  INQ88_03880 [QYC77866.1]
GT44
  INQ88_03435 [QYC77796.1]
  INQ88_03430 [QYC77795.1]
GT119
  INQ88_01940 (FtsW) [QYC78371.1]
  INQ88_01705 [QYC78332.1]
CE11
  INQ88_00680 [QYC78153.1]
CBM48+GH13
  INQ88_02780 [QYC77681.1]
  INQ88_02510 (GlgB) [QYC77633.1]
CBM50
  INQ88_01030 [QYC78215.1]
CBM50+CBM50
  INQ88_01935 [QYC78370.1]